UMP biosynthesis via salvage pathway in Kutzneria buriramensis

Class: Pyrimidine metabolism. Proteins placed by automatic annotation (unreviewed entries).

Sub-pathway: UMP from uracil
Step 1 of 1: uracil phosphoribosyltransferase (EC 2.4.2.9). Genes: upp (BCF44_101737, A0A3E0IAT6)
  UMP + diphosphate = 5-phospho-alpha-D-ribose 1-diphosphate + uracil [RHEA:13017]
